L-asparagine biosynthesis in Apolygus lucorum

Class: Amino-acid biosynthesis. Proteins placed by automatic annotation (unreviewed entries).

Sub-pathway: L-asparagine from L-aspartate (L-Gln route)
Step 1 of 1: asparagine synthase (glutamine-hydrolyzing) (EC 6.3.5.4). Genes: GE061_004379 (A0A6A4IY49)
  L-aspartate + L-glutamine + ATP + H2O = L-asparagine + L-glutamate + AMP + diphosphate + H(+) [RHEA:12228]
